Organism: Punica granatum
Source: MapMan bin assignment (PLAZA 5.0)

Genes assigned to this bin (1):
- PGR044G0255

MapMan bin: Protein biosynthesis > organelle machinery > mitochondrial ribosome > large ribosomal subunit proteome > component mtRPL6
Identifier: 17.7.1.1.7
Parent bin: Protein biosynthesis > organelle machinery > mitochondrial ribosome > large ribosomal subunit proteome
